Organism: Ixodes ricinus. Proteins placed by automatic annotation (unreviewed entries).

Sub-pathway: (S)-dihydroorotate from bicarbonate
Step 2 of 3: aspartate carbamoyltransferase (EC 2.1.3.2); carbamoyl-phosphate synthase (glutamine-hydrolyzing) (EC 6.3.5.5); carbamoyl-phosphate synthase (ammonia) (EC 6.3.4.16); glutaminase (EC 3.5.1.2). Genes: V5HBR3
  carbamoyl phosphate + L-aspartate = N-carbamoyl-L-aspartate + phosphate + H(+) [RHEA:20013]
  hydrogencarbonate + L-glutamine + 2 ATP + H2O = carbamoyl phosphate + L-glutamate + 2 ADP + phosphate + 2 H(+) [RHEA:18633]
  hydrogencarbonate + NH4(+) + 2 ATP = carbamoyl phosphate + 2 ADP + phosphate + 2 H(+) [RHEA:18029]
  L-glutamine + H2O = L-glutamate + NH4(+) [RHEA:15889]
Step 2 of 3: aspartate carbamoyltransferase (EC 2.1.3.2); carbamoyl-phosphate synthase (glutamine-hydrolyzing) (EC 6.3.5.5); dihydroorotase (EC 3.5.2.3); carbamoyl-phosphate synthase (ammonia) (EC 6.3.4.16); glutaminase (EC 3.5.1.2). Genes: V5HJ99
  carbamoyl phosphate + L-aspartate = N-carbamoyl-L-aspartate + phosphate + H(+) [RHEA:20013]
  hydrogencarbonate + L-glutamine + 2 ATP + H2O = carbamoyl phosphate + L-glutamate + 2 ADP + phosphate + 2 H(+) [RHEA:18633]
  (S)-dihydroorotate + H2O = N-carbamoyl-L-aspartate + H(+) [RHEA:24296]
  hydrogencarbonate + NH4(+) + 2 ATP = carbamoyl phosphate + 2 ADP + phosphate + 2 H(+) [RHEA:18029]
  L-glutamine + H2O = L-glutamate + NH4(+) [RHEA:15889]

Sub-pathway: orotate from (S)-dihydroorotate (quinone route)
Step 1 of 1: dihydroorotate dehydrogenase (quinone) (EC 1.3.5.2). Genes: V5H965, V5HAB4, V5HQC2, A0A131Y3L9
  (S)-dihydroorotate + a quinone = orotate + a quinol [RHEA:30187]

Sub-pathway: UMP from orotate
Step 2 of 2: orotidine-5'-phosphate decarboxylase (EC 4.1.1.23). Genes: A0A131Y8M3
  orotidine 5'-phosphate + H(+) = UMP + CO2 [RHEA:11596]

Pathway: UMP biosynthesis via de novo pathway (pyrimidine metabolism) in Ixodes ricinus.
